A KEGG organism pathway
Organism: Streptomyces genisteinicus (Prokaryotes > Bacteria > Actinomycetota > Streptomyces)
Projected from a reference pathway through KEGG orthologs, so not all of it need apply to this organism.

## Reaction sequence 1
Step 1: Octanoyl-[acp] => [Lipoyl-carrier protein E2]-N6-octanoyl-L-lysine. Octanoyl-[acp] + Lipoyl-carrier protein E2 <=> [Lipoyl-carrier protein E2]-N6-octanoyl-L-lysine + Acyl-carrier protein (R12427, EC 2.3.1.181). Catalysed by lipoyl(octanoyl) transferase: lipB (IAG43_08430).
Step 2: [Lipoyl-carrier protein E2]-N6-octanoyl-L-lysine => Enzyme N6-(dihydrolipoyl)lysine. [Lipoyl-carrier protein E2]-N6-octanoyl-L-lysine + [Fe-S] cluster scaffold protein carrying a [4Fe-4S]2+ cluster + 2 S-Adenosyl-L-methionine + 2 Reduced [2Fe-2S] ferredoxin + 8 H+ <=> Enzyme N6-(dihydrolipoyl)lysine + [Fe-S] cluster scaffold protein + 2 Hydrogen sulfide + 4 Fe2+ + 2 L-Methionine + 2 5'-Deoxyadenosine + 2 Oxidized [2Fe-2S] ferredoxin (R12423, EC 2.8.1.8). Catalysed by lipoyl synthase: lipA (IAG43_08435).
Step 3: From the substrate of step 1: Octanoyl-[acp] => [Glycine cleavage system H]-N6-octanoyl-L-lysine. Octanoyl-[acp] + Glycine cleavage system H <=> [Glycine cleavage system H]-N6-octanoyl-L-lysine + Acyl-carrier protein (R12428, EC 2.3.1.181). Catalysed by lipoyl(octanoyl) transferase: lipB.
Step 4: [Glycine cleavage system H]-N6-octanoyl-L-lysine => Dihydrolipoylprotein. [Glycine cleavage system H]-N6-octanoyl-L-lysine + [Fe-S] cluster scaffold protein carrying a [4Fe-4S]2+ cluster + 2 S-Adenosyl-L-methionine + 2 Reduced [2Fe-2S] ferredoxin + 8 H+ <=> Dihydrolipoylprotein + [Fe-S] cluster scaffold protein + 2 Hydrogen sulfide + 4 Fe2+ + 2 L-Methionine + 2 5'-Deoxyadenosine + 2 Oxidized [2Fe-2S] ferredoxin (R12424, EC 2.8.1.8). Catalysed by lipoyl synthase: lipA.

The pathway described above: Lipoic acid metabolism - Streptomyces genisteinicus
KEGG pathway sgj00785
Class: Metabolism > Metabolism of cofactors and vitamins

## Modules complete in this genome
  Glycine cleavage system (M00621)
  Pyruvate oxidation, pyruvate => acetyl-CoA (M00307)
  Lipoic acid biosynthesis, plants and bacteria, octanoyl-ACP => dihydrolipoyl-E2/H (M00881)
